One subsystem of AGORA2 Klebsiella pneumoniae ERR2221118, a genome-scale metabolic model of Klebsiella pneumoniae ERR2221118, version 2.01: 22 reactions and 26 genes.
Reactions are grouped by the subsystem they have in other AGORA2 strains.

- 3-hydroxycinnamic acid + H+ + NADH + O2 -> 2,3-dihydroxicinnamic acid + H2O + NAD+ in the cytoplasm. 3-hydroxycinnamate hydroxylase (EC 1.14.13.-), encoded by ERR2221118.contigs.RAST.CDS.3415.
- 3-(3-hydroxy-phenyl)propionate + H+ + NADH + O2 -> 3-(2,3-Dihydroxyphenyl)propanoate + H2O + NAD+ in the cytoplasm. 3-(3-hydroxy-phenyl)propionate hydroxylase (EC 1.14.13.-), encoded by ERR2221118.contigs.RAST.CDS.3415.
- D-Erythrose 4-phosphate + H2O + Phosphoenolpyruvate -> 2-Dehydro-3-deoxy-D-arabino-heptonate 7-phosphate + phosphate in the cytoplasm. 3-deoxy-D-arabino-heptulosonate 7-phosphate synthetase (EC 4.1.2.15), encoded by unknown gene and (ERR2221118.contigs.RAST.CDS.4194 or ERR2221118.contigs.RAST.CDS.251 or ERR2221118.contigs.RAST.CDS.3462) and unknown gene.
- 2-Dehydro-3-deoxy-D-arabino-heptonate 7-phosphate -> 3-Dehydroquinate + phosphate in the cytoplasm. 3-dehydroquinate synthase (EC 4.2.3.4), encoded by ERR2221118.contigs.RAST.CDS.1082.
- 3-Dehydroquinate -> 3-Dehydroshikimate + H2O in the cytoplasm. 3-dehydroquinate dehydratase, irreversible (EC 4.2.1.10), encoded by ERR2221118.contigs.RAST.CDS.5393 or ERR2221118.contigs.RAST.CDS.3903.
- 3-Dehydroshikimate + H+ + NADPH <-> NADP+ + Shikimate in the cytoplasm. shikimate dehydrogenase (EC 1.1.1.25), encoded by ERR2221118.contigs.RAST.CDS.1928 or ERR2221118.contigs.RAST.CDS.3421 or ERR2221118.contigs.RAST.CDS.5278 or ERR2221118.contigs.RAST.CDS.5395.
- ATP + Shikimate -> ADP + H+ + Shikimate 5-phosphate in the cytoplasm. shikimate kinase (EC 2.7.1.71), encoded by ERR2221118.contigs.RAST.CDS.1083 or ERR2221118.contigs.RAST.CDS.5336.
- Phosphoenolpyruvate + Shikimate 5-phosphate <-> 5-O-(1-Carboxyvinyl)-3-phosphoshikimate + phosphate in the cytoplasm. 3-phosphoshikimate 1-carboxyvinyltransferase (EC 2.5.1.19), encoded by ERR2221118.contigs.RAST.CDS.3196.
- 5-O-(1-Carboxyvinyl)-3-phosphoshikimate -> chorismate + phosphate in the cytoplasm. chorismate synthase (EC 4.2.3.5), encoded by ERR2221118.contigs.RAST.CDS.4508.
- chorismate -> Prephenate in the cytoplasm. chorismate mutase (EC 5.4.99.5), no gene assigned.
- L-Arogenate + Oxaloacetate <-> L-aspartate + Prephenate in the cytoplasm. L-arogenate:2-oxoglutarate aminotransferase (EC 2.6.1.57), encoded by ERR2221118.contigs.RAST.CDS.2794 or ERR2221118.contigs.RAST.CDS.1581.
- H+ + Prephenate -> CO2 + H2O + keto-phenylpyruvate in the cytoplasm. prephenate dehydratase (EC 4.2.1.51), encoded by ERR2221118.contigs.RAST.CDS.4191.
- 2-Oxoglutarate + L-phenylalanine <-> L-glutamate + keto-phenylpyruvate in the cytoplasm. Phenylalanine Transaminase (EC 2.6.1.1, 2.6.1.42, 2.6.1.5, 2.6.1.57, 2.6.1.58, 2.6.1.9), encoded by ERR2221118.contigs.RAST.CDS.1581 or ERR2221118.contigs.RAST.CDS.2794 or (unknown gene and ERR2221118.contigs.RAST.CDS.939).
- O2 + keto-phenylpyruvate -> 2-Hydroxyphenylacetate + CO2 in the cytoplasm. Phenylpyruvate:Oxygen Oxidoreductase (Hydroxylating, Decarboxylating) (EC 1.13.11.27), encoded by ERR2221118.contigs.RAST.CDS.3423.
- H2O + 2-Hydroxy-6-oxonona-2,4-diene-1,9-dioate -> H+ + 2-Oxopent-4-enoate + Succinate in the cytoplasm. 2-hydroxy-6-ketonona-2,4-dienedioic acid hydrolase (EC 3.7.1.-), encoded by ERR2221118.contigs.RAST.CDS.3414.
- H2O + 2-Oxopent-4-enoate -> 4-Hydroxy-2-oxopentanoate in the cytoplasm. 2-oxopent-4-enoate hydratase (EC 4.2.1.80), encoded by ERR2221118.contigs.RAST.CDS.3413.
- 4-Hydroxy-2-oxopentanoate -> Acetaldehyde + Pyruvate in the cytoplasm. 4-hydroxy-2-oxopentanoate aldolase (EC 4.1.3.39), encoded by ERR2221118.contigs.RAST.CDS.3411.
- H2O + 2-hydroxy-6-ketononatrienedioate -> Fumarate + H+ + 2-Oxopent-4-enoate in the cytoplasm. 2-hydroxy-6-ketononotrienedioate hydrolase (EC 3.7.1.14), encoded by ERR2221118.contigs.RAST.CDS.3414.
- H+ + Melilotate + NADH + O2 -> 3-(2,3-Dihydroxyphenyl)propanoate + H2O + NAD+ in the cytoplasm. Melilotate 3-monooxygenase (EC 1.14.13.4), encoded by ERR2221118.contigs.RAST.CDS.3415.
- Pyrroloquinoline-quinone + Quinate -> 3-Dehydroquinate + Reduced pyrroloquinoline-quinone in the cytoplasm. Quinate:pyrroloquinoline-quinone 5-oxidoreductase (EC 1.1.99.25), encoded by ERR2221118.contigs.RAST.CDS.1710.
- H2O + NAD+ + phenylacetaldehyde -> 2 H+ + NADH + phenylacetate in the cytoplasm. Phenylacetaldehyde:NAD+ Oxidoreductase Phenylalanine Metabolism Styrene Degradation (EC 1.2.1.5), encoded by ERR2221118.contigs.RAST.CDS.2818.
- ATP + CoA + phenylacetate -> AMP + phenylacetyl-CoA(4-) + Diphosphate in the cytoplasm. Phenylacetate Coenzyme A Ligase (EC 6.2.1.30), encoded by ERR2221118.contigs.RAST.CDS.2844.

Genes: ERR2221118.contigs.RAST.CDS.3415, ERR2221118.contigs.RAST.CDS.4508, ERR2221118.contigs.RAST.CDS.4194, ERR2221118.contigs.RAST.CDS.251, ERR2221118.contigs.RAST.CDS.3462, ERR2221118.contigs.RAST.CDS.1082, ERR2221118.contigs.RAST.CDS.5393, ERR2221118.contigs.RAST.CDS.3903, ERR2221118.contigs.RAST.CDS.3414, ERR2221118.contigs.RAST.CDS.3411, ERR2221118.contigs.RAST.CDS.2794, ERR2221118.contigs.RAST.CDS.1581, ERR2221118.contigs.RAST.CDS.3413, ERR2221118.contigs.RAST.CDS.2844, ERR2221118.contigs.RAST.CDS.939, ERR2221118.contigs.RAST.CDS.4191, ERR2221118.contigs.RAST.CDS.3423, ERR2221118.contigs.RAST.CDS.3196, ERR2221118.contigs.RAST.CDS.1710, ERR2221118.contigs.RAST.CDS.1928, ERR2221118.contigs.RAST.CDS.3421, ERR2221118.contigs.RAST.CDS.5278, ERR2221118.contigs.RAST.CDS.5395, ERR2221118.contigs.RAST.CDS.1083, ERR2221118.contigs.RAST.CDS.5336, ERR2221118.contigs.RAST.CDS.2818

Subsystem: Phenylalanine metabolism